Aminoacyl-tRNA biosynthesis - Phascolarctos cinereus (koala)
KEGG pathway pcw00970
Organism: Phascolarctos cinereus (koala) (Eukaryotes > Animals > Mammals > other Metatheria)
The steps and any description are KEGG's general ones. This genome's genes are matched to them by orthology.
Class: Genetic Information Processing > Translation

[Reactions]
L-Tyrosine => L-Tyrosyl-tRNA(Tyr). ATP + L-Tyrosine + tRNA(Tyr) <=> AMP + Diphosphate + L-Tyrosyl-tRNA(Tyr) (R02918, EC 6.1.1.1). Catalysed by tyrosyl-tRNA synthetase: YARS2 (110200452), YARS1 (110206246).
L-Alanine => L-Alanyl-tRNA. ATP + L-Alanine + tRNA(Ala) <=> AMP + Diphosphate + L-Alanyl-tRNA (R03038, EC 6.1.1.7). Catalysed by alanyl-tRNA synthetase: AARS1 (110192482), AARS2 (110213508).
L-Arginine => L-Arginyl-tRNA(Arg). ATP + L-Arginine + tRNA(Arg) <=> AMP + Diphosphate + L-Arginyl-tRNA(Arg) (R03646, EC 6.1.1.19). Catalysed by arginyl-tRNA synthetase: RARS2 (110200889), RARS1 (110212329).
L-Asparagine => L-Asparaginyl-tRNA(Asn). ATP + L-Asparagine + tRNA(Asn) <=> AMP + Diphosphate + L-Asparaginyl-tRNA(Asn) (R03648, EC 6.1.1.22). Catalysed by asparaginyl-tRNA synthetase: NARS2 (110198121), NARS1 (110214042).
L-Asparaginyl-tRNA(Asn) => L-Aspartyl-tRNA(Asn). L-Asparaginyl-tRNA(Asn) + L-Glutamate + Orthophosphate + ADP <=> L-Aspartyl-tRNA(Asn) + L-Glutamine + ATP + H2O (R04212, EC 6.3.5.6). Catalysed by aspartyl-tRNA(Asn)/glutamyl-tRNA(Gln) amidotransferase subunit A: QRSL1 (110201370); aspartyl-tRNA(Asn)/glutamyl-tRNA(Gln) amidotransferase subunit B: GATB (110213713); aspartyl-tRNA(Asn)/glutamyl-tRNA(Gln) amidotransferase subunit C: 110208936, GATC (110222751).
L-Cysteine => L-Cysteinyl-tRNA(Cys). ATP + L-Cysteine + tRNA(Cys) <=> AMP + Diphosphate + L-Cysteinyl-tRNA(Cys) (R03650, EC 6.1.1.16). Catalysed by cysteinyl-tRNA synthetase: CARS2 (110193431), CARS1 (110197127).
L-Glutamine => Glutaminyl-tRNA. ATP + L-Glutamine + tRNA(Gln) <=> AMP + Diphosphate + Glutaminyl-tRNA (R03652, EC 6.1.1.18). Catalysed by glutaminyl-tRNA synthetase: QARS1 (110217063).
Glutaminyl-tRNA => L-Glutamyl-tRNA(Gln). Glutaminyl-tRNA + L-Glutamate + Orthophosphate + ADP <=> L-Glutamyl-tRNA(Gln) + L-Glutamine + ATP + H2O (R03905, EC 6.3.5.7). Catalysed by aspartyl-tRNA(Asn)/glutamyl-tRNA(Gln) amidotransferase subunit A: QRSL1; aspartyl-tRNA(Asn)/glutamyl-tRNA(Gln) amidotransferase subunit B: GATB; aspartyl-tRNA(Asn)/glutamyl-tRNA(Gln) amidotransferase subunit C: 110208936, GATC.
Glycine => Glycyl-tRNA(Gly). ATP + Glycine + tRNA(Gly) <=> AMP + Diphosphate + Glycyl-tRNA(Gly) (R03654, EC 6.1.1.14). Catalysed by glycyl-tRNA synthetase: GARS1 (110192949).
L-Histidine => L-Histidyl-tRNA(His). ATP + L-Histidine + tRNA(His) <=> AMP + Diphosphate + L-Histidyl-tRNA(His) (R03655, EC 6.1.1.21). Catalysed by histidyl-tRNA synthetase: 110220908, HARS1 (110220909).
L-Isoleucine => L-Isoleucyl-tRNA(Ile). ATP + L-Isoleucine + tRNA(Ile) <=> AMP + Diphosphate + L-Isoleucyl-tRNA(Ile) (R03656, EC 6.1.1.5). Catalysed by isoleucyl-tRNA synthetase: IARS1 (110192948), IARS2 (110205557).
L-Leucine => L-Leucyl-tRNA. ATP + L-Leucine + tRNA(Leu) <=> AMP + Diphosphate + L-Leucyl-tRNA (R03657, EC 6.1.1.4). Catalysed by leucyl-tRNA synthetase: LARS1 (110192851), LARS2 (110209108).
L-Lysine => L-Lysyl-tRNA. ATP + L-Lysine + tRNA(Lys) <=> AMP + Diphosphate + L-Lysyl-tRNA (R03658, EC 6.1.1.6). Catalysed by lysyl-tRNA synthetase, class II: 110192402, 110192445.
L-Methionine => L-Methionyl-tRNA. ATP + L-Methionine + tRNA(Met) <=> AMP + Diphosphate + L-Methionyl-tRNA (R03659, EC 6.1.1.10). Catalysed by methionyl-tRNA synthetase: MARS1 (110210975), MARS2 (110213316).
L-Methionyl-tRNA + 10-Formyltetrahydrofolate <=> Tetrahydrofolate + N-Formylmethionyl-tRNA (R03940, EC 2.1.2.9). Catalysed by methionyl-tRNA formyltransferase: MTFMT (110206261).
L-Phenylalanine => L-Phenylalanyl-tRNA(Phe). ATP + L-Phenylalanine + tRNA(Phe) <=> AMP + Diphosphate + L-Phenylalanyl-tRNA(Phe) (R03660, EC 6.1.1.20). Catalysed by phenylalanyl-tRNA synthetase alpha chain: FARS2 (110199118), FARSA (110214404); phenylalanyl-tRNA synthetase beta chain: FARSB (110219463).
L-Proline => L-Prolyl-tRNA(Pro). ATP + L-Proline + tRNA(Pro) <=> AMP + Diphosphate + L-Prolyl-tRNA(Pro) (R03661, EC 6.1.1.15). Catalysed by prolyl-tRNA synthetase: PARS2 (110201337); bifunctional glutamyl/prolyl-tRNA synthetase: EPRS1 (110205560).
L-Serine => L-Seryl-tRNA(Ser). ATP + L-Serine + tRNA(Ser) <=> AMP + Diphosphate + L-Seryl-tRNA(Ser) (R03662, EC 6.1.1.11). Catalysed by seryl-tRNA synthetase: SARS2 (110202270), SARS1 (110218095).
L-Threonine => L-Threonyl-tRNA(Thr). ATP + L-Threonine + tRNA(Thr) <=> AMP + Diphosphate + L-Threonyl-tRNA(Thr) (R03663, EC 6.1.1.3). Catalysed by threonyl-tRNA synthetase: TARS3 (110192429), TARS1 (110214400), TARS2 (110220471).
L-Tryptophan => L-Tryptophanyl-tRNA(Trp). ATP + L-Tryptophan + tRNA(Trp) <=> AMP + Diphosphate + L-Tryptophanyl-tRNA(Trp) (R03664, EC 6.1.1.2). Catalysed by tryptophanyl-tRNA synthetase: WARS2 (110219618), WARS1 (110222396).
L-Valine => L-Valyl-tRNA(Val). ATP + L-Valine + tRNA(Val) <=> AMP + Diphosphate + L-Valyl-tRNA(Val) (R03665, EC 6.1.1.9). Catalysed by valyl-tRNA synthetase: VARS2 (110199367), VARS1 (110199396).
L-Aspartate => L-Aspartyl-tRNA(Asp). tRNA(Asp) + L-Aspartate + ATP <=> L-Aspartyl-tRNA(Asp) + Diphosphate + AMP (R05577, EC 6.1.1.12). Catalysed by aspartyl-tRNA synthetase: DARS2 (110196954); aspartyl-tRNA synthetase: DARS1 (110223760).
L-Glutamate => L-Glutamyl-tRNA(Glu). tRNA(Glu) + L-Glutamate + ATP <=> L-Glutamyl-tRNA(Glu) + Diphosphate + AMP (R05578, EC 6.1.1.17). Catalysed by glutamyl-tRNA synthetase: EARS2 (110202434); bifunctional glutamyl/prolyl-tRNA synthetase: EPRS1.
L-Serine => L-Seryl-tRNA(Sec). ATP + L-Serine + tRNA(Sec) <=> AMP + Diphosphate + L-Seryl-tRNA(Sec) (R08218, EC 6.1.1.11). Catalysed by seryl-tRNA synthetase: SARS2, SARS1.
L-Seryl-tRNA(Sec) => O-Phosphoseryl-tRNA(Sec). L-Seryl-tRNA(Sec) + ATP <=> O-Phosphoseryl-tRNA(Sec) + ADP (R08223, EC 2.7.1.164). Catalysed by O-phosphoseryl-tRNA(Sec) kinase: PSTK (110192799).
O-Phosphoseryl-tRNA(Sec) => L-Selenocysteinyl-tRNA(Sec). O-Phosphoseryl-tRNA(Sec) + Selenophosphoric acid + H2O <=> L-Selenocysteinyl-tRNA(Sec) + 2 Orthophosphate (R08224, EC 2.9.1.2). Catalysed by O-phospho-L-seryl-tRNASec:L-selenocysteinyl-tRNA synthase: SEPSECS (110212398).

[Other genes on the map]
TRNAY-GUA (110207102): tRNA-Tyr [K14236]
TRNAY-GUA (110207117): tRNA-Tyr [K14236]
TRNAY-GUA (110207145): tRNA-Tyr [K14236]
TRNAY-GUA (110207157): tRNA-Tyr [K14236]
